Organism: Erigeron canadensis
Source: MapMan bin assignment (PLAZA 5.0)

Genes assigned to this bin (7):
ECA233G2612 ECA236G0967 ECA236G2252 ECA240G0079 ECA246G0755 ECA247G1555 ECA248G0624

MapMan bin: RNA biosynthesis > transcriptional regulation > bZIP  transcription factor superfamily > transcription factor (DOG)
Identifier: 15.5.4.2
Parent bin: RNA biosynthesis > transcriptional regulation > bZIP  transcription factor superfamily
